Protein lipoylation via endogenous pathway in Microcella frigidaquae

Class: Protein modification. Proteins placed by automatic annotation (unreviewed entries).

Sub-pathway: protein N(6)-(lipoyl)lysine from octanoyl-[acyl-carrier-protein]
Step 1 of 2: lipoyl(octanoyl) transferase (EC 2.3.1.181). Genes: lipB (BJ959_000100, A0A840X5W1)
  octanoyl-[ACP] + L-lysyl-[protein] = N(6)-octanoyl-L-lysyl-[protein] + holo-[ACP] + H(+) [RHEA:17665]
Step 2 of 2: lipoyl synthase (EC 2.8.1.8). Genes: lipA (BJ959_000099, A0A840X2B7)
  [[Fe-S] cluster scaffold protein carrying a second [4Fe-4S](2+) cluster] + N(6)-octanoyl-L-lysyl-[protein] + 2 oxidized [2Fe-2S]-[ferredoxin] + 2 S-adenosyl-L-methionine + 4 H(+) = [[Fe-S] cluster scaffold protein] + N(6)-[(R)-dihydrolipoyl]-L-lysyl-[protein] + 4 Fe(3+) + 2 hydrogen sulfide + 2 5'-deoxyadenosine + 2 L-methionine + 2 reduced [2Fe-2S]-[ferredoxin] [RHEA:16585]
